# MFGE8
Organism: Ovis aries

Receptors in cell-cell communication lists:
ITGA8: listed by ConnectomeDB2025; inferred from the human pair; PMID 27092791
ITGAV: listed by ConnectomeDB2025; inferred from the human pair; PMID 17620600, 24441829
ITGB1 (Integrin beta-1): listed by ConnectomeDB2025; inferred from the human pair; PMID 27092791, 34041925
ITGB3: listed by ConnectomeDB2025; inferred from the human pair; PMID 24441829
ITGB5: listed by ConnectomeDB2025; inferred from the human pair; PMID 17620600